Organism: Triticum turgidum
Source: MapMan bin assignment (PLAZA 5.0)

Genes assigned to this bin (2):
- TRITD1Av1G104420
- TRITD1Bv1G105100

MapMan bin: Cell cycle organisation > mitosis and meiosis > meiotic recombination > meiotic double strand break processing > MRE11-RAD50-NBS1 (MRN) complex > component NBS1
Identifier: 13.3.5.3.1.3
Parent bin: Cell cycle organisation > mitosis and meiosis > meiotic recombination > meiotic double strand break processing > MRE11-RAD50-NBS1 (MRN) complex
